Pathway: Lysine degradation - Scheffersomyces stipitis
KEGG pathway pic00310
Organism: Scheffersomyces stipitis (Eukaryotes > Fungi > Ascomycetes > Pichiomycetes)
Projected from a reference pathway through KEGG orthologs, so not all of it need apply to this organism.
Class: Metabolism > Amino acid metabolism

## Reactions
* 5-Oxopentanoate <=> Glutarate. 5-Oxopentanoate + NAD+ + H2O <=> Glutarate + NADH + H+ (R02401, EC 1.2.1.20). Catalysed by succinate-semialdehyde dehydrogenase / glutarate-semialdehyde dehydrogenase: UGA2 (PICST_40468).
* Acetoacetyl-CoA => Acetyl-CoA. 2 Acetyl-CoA <=> CoA + Acetoacetyl-CoA (R00238, EC 2.3.1.9). Catalysed by acetyl-CoA C-acetyltransferase: ERG10 (PICST_31707), THIA (PICST_67034).
* [Dihydrolipoyllysine-residue succinyltransferase] S-glutaryldihydrolipoyllysine => Glutaryl-CoA. Glutaryl-CoA + Enzyme N6-(dihydrolipoyl)lysine <=> CoA + [Dihydrolipoyllysine-residue succinyltransferase] S-glutaryldihydrolipoyllysine (R02571, EC 2.3.1.61). Catalysed by 2-oxoglutarate dehydrogenase E2 component (dihydrolipoamide succinyltransferase): KGD2 (PICST_68297).
* Enzyme N6-(dihydrolipoyl)lysine => Enzyme N6-(lipoyl)lysine. Enzyme N6-(dihydrolipoyl)lysine + NAD+ <=> Enzyme N6-(lipoyl)lysine + NADH + H+ (R07618, EC 1.8.1.4). Catalysed by dihydrolipoyl dehydrogenase: LPD1 (PICST_36951).
* L-Lysine => N6-(L-1,3-Dicarboxypropyl)-L-lysine. N6-(L-1,3-Dicarboxypropyl)-L-lysine + NAD+ + H2O <=> L-Lysine + 2-Oxoglutarate + NADH + H+ (R00715, EC 1.5.1.7). Catalysed by saccharopine dehydrogenase (NAD+, L-lysine forming): LYS1 (PICST_86170).
* N6-(L-1,3-Dicarboxypropyl)-L-lysine <=> L-2-Aminoadipate 6-semialdehyde. N6-(L-1,3-Dicarboxypropyl)-L-lysine + NADP+ + H2O <=> L-Glutamate + L-2-Aminoadipate 6-semialdehyde + NADPH + H+ (R02315, EC 1.5.1.10). Catalysed by saccharopine dehydrogenase (NADP+, L-glutamate forming): LYS9 (PICST_70210).
* L-Pipecolate => (S)-2,3,4,5-Tetrahydropyridine-2-carboxylate. L-Pipecolate + Oxygen <=> (S)-2,3,4,5-Tetrahydropyridine-2-carboxylate + Hydrogen peroxide (R02204, EC 1.5.3.7). Catalysed by sarcosine oxidase / L-pipecolate oxidase: PICST_53135.
* Protein lysine => Protein N6-methyl-L-lysine. Protein lysine + S-Adenosyl-L-methionine <=> Protein N6-methyl-L-lysine + S-Adenosyl-L-homocysteine (R03875, EC 2.1.1.354, 2.1.1.359, 2.1.1.360, 2.1.1.59). Catalysed by [histone H3]-lysine4 N-trimethyltransferase SETD1: SET1 (PICST_32740); [histone H3]-lysine79 N-trimethyltransferase: PICST_41120; [cytochrome c]-lysine N-methyltransferase: CTM1 (PICST_86656); [histone H3]-lysine36 N-trimethyltransferase: PICST_31672.
* Protein N6-methyl-L-lysine => Protein N6,N6-dimethyl-L-lysine. S-Adenosyl-L-methionine + Protein N6-methyl-L-lysine <=> S-Adenosyl-L-homocysteine + Protein N6,N6-dimethyl-L-lysine (R04866, EC 2.1.1.354, 2.1.1.359, 2.1.1.360, 2.1.1.59). Catalysed by [histone H3]-lysine4 N-trimethyltransferase SETD1: SET1; [histone H3]-lysine79 N-trimethyltransferase: PICST_41120; [cytochrome c]-lysine N-methyltransferase: CTM1; [histone H3]-lysine36 N-trimethyltransferase: PICST_31672.
* Protein N6,N6-dimethyl-L-lysine => Protein N6,N6,N6-trimethyl-L-lysine. S-Adenosyl-L-methionine + Protein N6,N6-dimethyl-L-lysine <=> S-Adenosyl-L-homocysteine + Protein N6,N6,N6-trimethyl-L-lysine (R04867, EC 2.1.1.354, 2.1.1.359, 2.1.1.360, 2.1.1.59). Catalysed by [histone H3]-lysine4 N-trimethyltransferase SETD1: SET1; [histone H3]-lysine79 N-trimethyltransferase: PICST_41120; [cytochrome c]-lysine N-methyltransferase: CTM1; [histone H3]-lysine36 N-trimethyltransferase: PICST_31672.
* N6,N6,N6-Trimethyl-L-lysine => (3S)-3-Hydroxy-N6,N6,N6-trimethyl-L-lysine. N6,N6,N6-Trimethyl-L-lysine + 2-Oxoglutarate + Oxygen <=> (3S)-3-Hydroxy-N6,N6,N6-trimethyl-L-lysine + Succinate + CO2 (R03451, EC 1.14.11.8). Catalysed by trimethyllysine dioxygenase: TML1 (PICST_46425).
* 4-Trimethylammoniobutanal => 4-Trimethylammoniobutanoate. 4-Trimethylammoniobutanal + NAD+ + H2O <=> 4-Trimethylammoniobutanoate + NADH + H+ (R03283, EC 1.2.1.3). Catalysed by aldehyde dehydrogenase (NAD+): ALD7 (PICST_28221), ALD5 (PICST_29563), ALD2 (PICST_63844).
